L-leucine biosynthesis in Pseudolactococcus piscium

Class: Amino-acid biosynthesis. Proteins placed by automatic annotation (unreviewed entries).

Sub-pathway: L-leucine from 3-methyl-2-oxobutanoate
Step 1 of 4: 2-isopropylmalate synthase (EC 2.3.3.13). Genes: leuA (RU86_GL001330, A0A2A5RUY3)
  3-methyl-2-oxobutanoate + acetyl-CoA + H2O = (2S)-2-isopropylmalate + CoA + H(+) [RHEA:21524]
Step 2 of 4: 3-isopropylmalate dehydratase (EC 4.2.1.33). Genes: leuC (RU86_GL001333, A0A2A5RUX6), leuD (RU86_GL001334, A0A2A5RUZ0)
  (2R,3S)-3-isopropylmalate = (2S)-2-isopropylmalate [RHEA:32287]
Step 3 of 4: 3-isopropylmalate dehydrogenase (EC 1.1.1.85). Genes: leuB (RU86_GL001331, A0A2A5RUV9)
  (2R,3S)-3-isopropylmalate + NAD(+) = 4-methyl-2-oxopentanoate + CO2 + NADH [RHEA:32271]
Step 4 of 4: branched-chain-amino-acid transaminase (EC 2.6.1.42). Genes: RU86_GL001385 (A0A2A5RUS1)
  L-valine + 2-oxoglutarate = 3-methyl-2-oxobutanoate + L-glutamate [RHEA:24813]
  L-leucine + 2-oxoglutarate = 4-methyl-2-oxopentanoate + L-glutamate [RHEA:18321]
  L-isoleucine + 2-oxoglutarate = (S)-3-methyl-2-oxopentanoate + L-glutamate [RHEA:24801]
